One subsystem of EMBL GEMs Pimelobacter simplex VKM Ac 2033D, a genome-scale metabolic model of Pimelobacter simplex VKM Ac 2033D: 71 reactions and 68 genes.
The model file names no subsystems; reactions are grouped by the subsystem or pathway that their identifiers have in BiGG, VMH, KEGG or MetaCyc, so a group may be only a fragment of its pathway.

- L Arabinitol [extracellular space] ⇌ L Arabinitol [cytosol]. L arabinitol transport via passive diffusion, no gene assigned.
- Acetyl-cystine-bimane [cytosol] ⇌ Acetyl-cystine-bimane [extracellular space]. ACYSBMNt, no gene assigned.
- Adenosine [extracellular space] + H+ [extracellular space] → Adenosine [cytosol] + H+ [cytosol]. Adenosine transport in via proton symport, encoded by KR76_RS15965 [WP_038679661_1].
- ATP [cytosol] + H2O [cytosol] + L-Arabinose [extracellular space] → ADP [cytosol] + L-Arabinose [cytosol] + H+ [cytosol] + Phosphate [cytosol]. L-arabinose transport via ABC system (EC 3.6.3.17), encoded by WP_082004009.1.
- L-Arabinose [extracellular space] + H+ [extracellular space] ⇌ L-Arabinose [cytosol] + H+ [cytosol]. L-arabinose transport via proton symport, encoded by WP_082003766.1.
- L-Asparagine [extracellular space] + H+ [extracellular space] ⇌ L-Asparagine [cytosol] + H+ [cytosol]. L asparagine reversible transport via proton symport, encoded by KR76_RS16280 [WP_052138766_1].
- Bimane [cytosol] ⇌ Bimane [extracellular space]. BMNt, no gene assigned.
- R R 2 3 Butanediol [cytosol] ⇌ R R 2 3 Butanediol [extracellular space]. R R  butanediol transport, no gene assigned.
- ATP [cytosol] + H2O [cytosol] + Butanesulfonate [extracellular space] → ADP [cytosol] + H+ [cytosol] + Phosphate [cytosol] + Butanesulfonate [cytosol]. Butanesulfonate transport via ABC system, encoded by KR76_RS19230 [WP_038680542_1] and KR76_RS00315 [WP_052138067_1] and KR76_RS28395 [WP_052138874_1].
- Calcium [cytosol] + H+ [extracellular space] ⇌ H+ [cytosol] + Calcium [extracellular space]. Calcium transport inout via proton antiporter, encoded by KR76_RS19490 [WP_038680609_1].
- ATP [cytosol] + H2O [cytosol] + Choline [extracellular space] → ADP [cytosol] + Choline [cytosol] + H+ [cytosol] + Phosphate [cytosol]. Choline transport via ABC system, encoded by KR76_RS09865 [WP_038677966_1] and KR76_RS09870 [WP_038677968_1] and KR76_RS09875 [WP_038677970_1] and KR76_RS09880 [WP_038677972_1].
- ATP [cytosol] + H2O [cytosol] + Choline sulfate [extracellular space] → ADP [cytosol] + H+ [cytosol] + Phosphate [cytosol] + Choline sulfate [cytosol]. Choline sulfate transport in via ABC system, no gene assigned.
- Citrate [extracellular space] + H+ [extracellular space] + Nickel [extracellular space] → Citrate [cytosol] + H+ [cytosol] + Nickel [cytosol]. Citrate transport in via Ni complex, no gene assigned.
- Co2+ [cytosol] ⇌ Co2+ [extracellular space]. Cobalt (Co+2) transport via diffusion (extracellular to cytoplasm), encoded by corA [WP_052138167_1].
- ATP [cytosol] + H2O [cytosol] + L-Carnitine [extracellular space] → ADP [cytosol] + L-Carnitine [cytosol] + H+ [cytosol] + Phosphate [cytosol]. L-carnitine transport via ABC system, encoded by KR76_RS09865 [WP_038677966_1] and KR76_RS09870 [WP_038677968_1] and KR76_RS09875 [WP_038677970_1] and KR76_RS09880 [WP_038677972_1].
- Cytosine [extracellular space] + H+ [extracellular space] → Cytosine [cytosol] + H+ [cytosol]. Cytosine transport in via proton symport, encoded by KR76_RS15965 [WP_038679661_1] or KR76_RS18565 [WP_038680354_1] or KR76_RS16245 [WP_052138762_1].
- H+ [extracellular space] + Diacetyl [cytosol] → H+ [cytosol] + Diacetyl [extracellular space]. Diacetyl transport out via proton antiport, no gene assigned.
- H+ [extracellular space] + D-Serine [extracellular space] ⇌ H+ [cytosol] + D-Serine [cytosol]. D-serine transport via proton symport, no gene assigned.
- ATP [cytosol] + H2O [cytosol] + Ethanesulfonate [extracellular space] → ADP [cytosol] + H+ [cytosol] + Phosphate [cytosol] + Ethanesulfonate [cytosol]. Ethanesulfonate transport via ABC system, encoded by KR76_RS19230 [WP_038680542_1] and KR76_RS00315 [WP_052138067_1] and KR76_RS28395 [WP_052138874_1].
- ATP [cytosol] + H2O [cytosol] + Fe2+ [extracellular space] → ADP [cytosol] + Fe2+ [cytosol] + H+ [cytosol] + Phosphate [cytosol]. Iron (II) transport via ABC system, encoded by obgE [WP_038680590_1] or (KR76_RS07045 [WP_038677429_1] and KR76_RS17705 [WP_038680107_1]).
- ATP [cytosol] + H2O [cytosol] + Fe3+ [extracellular space] → ADP [cytosol] + Fe3+ [cytosol] + H+ [cytosol] + Phosphate [cytosol]. Iron (III) transport via ABC system (EC 3.6.3.30), encoded by (KR76_RS07045 [WP_038677429_1] and KR76_RS17705 [WP_038680107_1]) or (KR76_RS08390 [WP_038677712_1] and WP_038685663.1 and WP_075018528.1) or (KR76_RS08390 [WP_038677712_1] and WP_038685663.1 and WP_082003940.1) or (KR76_RS08630 [WP_038677776_1] and WP_038685663.1 and WP_075018528.1) or (KR76_RS08630 [WP_038677776_1] and WP_038685663.1 and WP_082003940.1) or (WP_038685663.1 and KR76_RS20445 [WP_052138924_1] and WP_075018528.1) or (WP_038685663.1 and KR76_RS20445 [WP_052138924_1] and WP_082003940.1).
- H+ [extracellular space] + Folate [extracellular space] ⇌ H+ [cytosol] + Folate [cytosol]. Folate transport via proton simport, no gene assigned.
- Fumarate [extracellular space] + H+ [extracellular space] ⇌ Fumarate [cytosol] + H+ [cytosol]. Fumarate reversible transport via symport, encoded by KR76_RS15365 [WP_038679486_1].
- 2 Phosphate [cytosol] + D-Glucose 1-phosphate [extracellular space] → D-Glucose 1-phosphate [cytosol] + 2 Phosphate [extracellular space]. Glucose 1 phosphate transport via phosphate antiport, no gene assigned.
- D-Galactose [extracellular space] + H+ [extracellular space] → D-Galactose [cytosol] + H+ [cytosol]. D galactose transport in via proton symport, encoded by KR76_RS05850 [WP_052138289_1].
- ATP [cytosol] + H2O [cytosol] + D-Glucose [extracellular space] → ADP [cytosol] + D-Glucose [cytosol] + H+ [cytosol] + Phosphate [cytosol]. D-glucose transport via ABC system (EC 3.6.3.17), encoded by KR76_RS06405 [WP_038677298_1] and KR76_RS06410 [WP_038677299_1] and KR76_RS06415 [WP_038677300_1].
- ATP [cytosol] + H2O [cytosol] + L-Glutamate [extracellular space] → ADP [cytosol] + L-Glutamate [cytosol] + H+ [cytosol] + Phosphate [cytosol]. L-glutamate transport via ABC system (EC 3.6.3.21), encoded by KR76_RS11620 [WP_052138507_1] and WP_082003954.1.
- L-Glutamate [extracellular space] + H+ [extracellular space] ⇌ L-Glutamate [cytosol] + H+ [cytosol]. L glutamate transport via proton symport  reversible, encoded by KR76_RS12000 [WP_052138525_1].
- L-Glutamate [extracellular space] + Sodium [extracellular space] → L-Glutamate [cytosol] + Sodium [cytosol]. Na+/glutamate symport, encoded by KR76_RS12000 [WP_052138525_1].
- ATP [cytosol] + H2O [cytosol] + Glycine betaine [extracellular space] → ADP [cytosol] + Glycine betaine [cytosol] + H+ [cytosol] + Phosphate [cytosol]. Glycine betaine transport via ABC system, encoded by KR76_RS09865 [WP_038677966_1] and KR76_RS09870 [WP_038677968_1] and KR76_RS09875 [WP_038677970_1] and KR76_RS09880 [WP_038677972_1].
- Glycine betaine [extracellular space] + H+ [extracellular space] ⇌ Glycine betaine [cytosol] + H+ [cytosol]. Glycine betaine transport via proton symport, reversible, encoded by WP_052139270.1.
- Glycogen [extracellular space] → Glycogen [cytosol]. Glycogen transport in, no gene assigned.
- H2 [cytosol] ⇌ H2 [extracellular space]. Hydrogen transport, no gene assigned.
- ATP [cytosol] + H2O [cytosol] + Hexanesulfonate [extracellular space] → ADP [cytosol] + H+ [cytosol] + Phosphate [cytosol] + Hexanesulfonate [cytosol]. Hexanesulfonate transport via ABC system, encoded by KR76_RS19230 [WP_038680542_1] and KR76_RS00315 [WP_052138067_1] and KR76_RS28395 [WP_052138874_1].
- H+ [extracellular space] + L-Histidine [extracellular space] ⇌ H+ [cytosol] + L-Histidine [cytosol]. L histidine reversible transport via proton symport, encoded by KR76_RS11200 [WP_052138488_1].
- H+ [extracellular space] + 4-Hydroxyphenylacetate [extracellular space] ⇌ H+ [cytosol] + 4-Hydroxyphenylacetate [cytosol]. Ydroxyphenylacetate transport in via proton symporter, encoded by KR76_RS20065 [WP_052138909_1].
- Indole 3 acetaldehyde [cytosol] ⇌ Indole 3 acetaldehyde [extracellular space]. Indoleacetaldehyde transport  extracellular, no gene assigned.
- H+ [extracellular space] + Inosine [extracellular space] → H+ [cytosol] + Inosine [cytosol]. Inosine transport in via proton symport, encoded by KR76_RS15965 [WP_038679661_1].
- ATP [cytosol] + H2O [cytosol] + Isethionate [extracellular space] → ADP [cytosol] + H+ [cytosol] + Phosphate [cytosol] + Isethionate [cytosol]. Isethionate transport via ABC system, encoded by KR76_RS19230 [WP_038680542_1] and KR76_RS00315 [WP_052138067_1] and KR76_RS28395 [WP_052138874_1].
- ATP [cytosol] + H2O [cytosol] + Potassium [extracellular space] → ADP [cytosol] + H+ [cytosol] + Potassium [cytosol] + Phosphate [cytosol]. Potassium ABC transporter (EC 3.6.3.12), encoded by kdpB [WP_038681860_1] and kdpA [WP_038681862_1] and kdpC [WP_082003804_1].
- ATP [cytosol] + H2O [cytosol] + L-Leucine [extracellular space] → ADP [cytosol] + H+ [cytosol] + L-Leucine [cytosol] + Phosphate [cytosol]. L-leucine transport via ABC system, encoded by KR76_RS00745 [WP_038675922_1] and KR76_RS11600 [WP_038678428_1] and KR76_RS11610 [WP_038678430_1] and KR76_RS11595 [WP_052138505_1] and KR76_RS11605 [WP_052138506_1].
- L-Lactate [cytosol] + H+ [extracellular space] → H+ [cytosol] + L-Lactate [extracellular space]. L LACt3, encoded by KR76_RS14580 [WP_052138689_1].
- L-Lysine [cytosol] + H+ [extracellular space] → H+ [cytosol] + L-Lysine [extracellular space]. L lysine transport out via proton antiport reversible, encoded by KR76_RS20610 [WP_038680911_1].
- H+ [extracellular space] + L-Malate [extracellular space] ⇌ H+ [cytosol] + L-Malate [cytosol]. L malate reversible transport via proton symport, encoded by KR76_RS15365 [WP_038679486_1].
- ATP [cytosol] + H2O [cytosol] + Maltose [extracellular space] → ADP [cytosol] + H+ [cytosol] + Maltose [cytosol] + Phosphate [cytosol]. Maltose transport via ABC system (EC 3.6.3.19), encoded by KR76_RS06405 [WP_038677298_1] and KR76_RS06410 [WP_038677299_1] and KR76_RS06415 [WP_038677300_1].
- ATP [cytosol] + H2O [cytosol] + Maltoheptaose [extracellular space] → ADP [cytosol] + H+ [cytosol] + Maltoheptaose [cytosol] + Phosphate [cytosol]. MALTHPabc, encoded by KR76_RS06405 [WP_038677298_1] and KR76_RS06410 [WP_038677299_1] and KR76_RS06415 [WP_038677300_1].
- H+ [extracellular space] + D-Mannose 1-phosphate [extracellular space] ⇌ H+ [cytosol] + D-Mannose 1-phosphate [cytosol]. MAN1P transport inout via proton symport, no gene assigned.
- H+ [extracellular space] + D-Mannose 6-phosphate [extracellular space] ⇌ H+ [cytosol] + D-Mannose 6-phosphate [cytosol]. MAN6P transport inout via proton symport, no gene assigned.
- ATP [cytosol] + H2O [cytosol] + L-Methionine [extracellular space] → ADP [cytosol] + H+ [cytosol] + L-Methionine [cytosol] + Phosphate [cytosol]. L-methionine transport via ABC system, encoded by KR76_RS04840 [WP_038677029_1] and KR76_RS04845 [WP_038677031_1] and KR76_RS18545 [WP_038680350_1].
- Magnesium [extracellular space] → Magnesium [cytosol]. Magnesium transport in/out via permease (no H+), encoded by KR76_RS08690 [WP_038677783_1] or corA [WP_052138167_1].
- H+ [extracellular space] + Mn2+ [extracellular space] → H+ [cytosol] + Mn2+ [cytosol]. Manganese transport in via proton symport, encoded by KR76_RS05540 [WP_038677143_1].
- ATP [cytosol] + H2O [cytosol] + Methanesulfonate [extracellular space] → ADP [cytosol] + H+ [cytosol] + Methanesulfonate [cytosol] + Phosphate [cytosol]. Methanesulfonate transport via ABC system, encoded by KR76_RS19230 [WP_038680542_1] and KR76_RS00315 [WP_052138067_1] and KR76_RS28395 [WP_052138874_1].
- Sodium [cytosol] + 2 H+ [extracellular space] → 2 H+ [cytosol] + Sodium [extracellular space]. Sodium proton antiporter (H:NA is 2), encoded by WP_075018694.1.
- H+ [extracellular space] + Nitrate [extracellular space] → H+ [cytosol] + Nitrate [cytosol]. Nitrate transport in via proton symport, no gene assigned.
- H+ [periplasm] + Undecaprenyl diphosphate galactose-rhamnose-mannose-abequose-acetyl [cytosol] → H+ [cytosol] + Undecaprenyl diphosphate galactose-rhamnose-mannose-abequose-acetyl [periplasm]. O-antigen unit (O5) translocase, no gene assigned.
- Undecaprenyl diphosphate galactose-rhamnose-mannose-abequose-acetyl [periplasm] → Undecaprenyl diphosphate galactose-rhamnose-mannose-abequose-acetyl [extracellular space]. O-antigen unit (O5) translocase, no gene assigned.
- ATP [cytosol] + H2O [cytosol] + Phosphate [extracellular space] → ADP [cytosol] + H+ [cytosol] + 2 Phosphate [cytosol]. Phosphate transport via ABC system (EC 3.6.3.27), encoded by pstB [WP_038681640_1].
- ATP [cytosol] + H2O [cytosol] + L-Proline [extracellular space] → ADP [cytosol] + H+ [cytosol] + Phosphate [cytosol] + L-Proline [cytosol]. L-proline transport via ABC system, encoded by KR76_RS09865 [WP_038677966_1] and KR76_RS09870 [WP_038677968_1] and KR76_RS09875 [WP_038677970_1] and KR76_RS09880 [WP_038677972_1].
- ATP [cytosol] + H2O [cytosol] + D-Ribose [extracellular space] → ADP [cytosol] + H+ [cytosol] + Phosphate [cytosol] + D-Ribose [cytosol]. D-ribose transport via ABC system (EC 3.6.3.17), encoded by KR76_RS06405 [WP_038677298_1] and KR76_RS06410 [WP_038677299_1] and KR76_RS06415 [WP_038677300_1].
- ATP [cytosol] + H2O [cytosol] + Spermidine [extracellular space] → ADP [cytosol] + H+ [cytosol] + Phosphate [cytosol] + Spermidine [cytosol]. Spermidine transport via ABC system (EC 3.6.3.31), no gene assigned.
- ATP [cytosol] + H2O [cytosol] + Sulfoacetate [extracellular space] → ADP [cytosol] + H+ [cytosol] + Phosphate [cytosol] + Sulfoacetate [cytosol]. Sulfoacetate transport via ABC system, encoded by KR76_RS19230 [WP_038680542_1] and KR76_RS00315 [WP_052138067_1] and KR76_RS28395 [WP_052138874_1].
- ATP [cytosol] + H2O [cytosol] + Sulfate [extracellular space] → ADP [cytosol] + H+ [cytosol] + Phosphate [cytosol] + Sulfate [cytosol]. Sulfate transport via ABC system (EC 3.6.3.25), encoded by KR76_RS03905 [WP_038676772_1] and KR76_RS03920 [WP_038676774_1] and KR76_RS03915 [WP_052138210_1] and cysT [WP_082003536_1].
- ATP [cytosol] + H2O [cytosol] + Taurine [extracellular space] → ADP [cytosol] + H+ [cytosol] + Phosphate [cytosol] + Taurine [cytosol]. Taurine transport via ABC system (EC 3.6.3.36), encoded by (KR76_RS06550 [WP_038677326_1] and WP_038683672.1 and KR76_RS06555 [WP_052139240_1]) or (KR76_RS19230 [WP_038680542_1] and KR76_RS00315 [WP_052138067_1] and KR76_RS28395 [WP_052138874_1]).
- H+ [extracellular space] + L-Threonine [extracellular space] ⇌ H+ [cytosol] + L-Threonine [cytosol]. L threonine reversible transport via proton symport, encoded by KR76_RS24690 [WP_052139080_1].
- ATP [cytosol] + H2O [cytosol] + Trehalose [extracellular space] → ADP [cytosol] + H+ [cytosol] + Phosphate [cytosol] + Trehalose [cytosol]. Trehalose  transport via ABC system, encoded by KR76_RS06405 [WP_038677298_1] and KR76_RS06410 [WP_038677299_1] and KR76_RS06415 [WP_038677300_1].
- ATP [cytosol] + H2O [cytosol] + Thiosulfate [extracellular space] → ADP [cytosol] + H+ [cytosol] + Phosphate [cytosol] + Thiosulfate [cytosol]. Thiosulfate transport via ABC system (EC 3.6.3.25), encoded by KR76_RS03905 [WP_038676772_1] and KR76_RS03920 [WP_038676774_1] and KR76_RS03915 [WP_052138210_1] and cysT [WP_082003536_1].
- H+ [extracellular space] + Uracil [extracellular space] → H+ [cytosol] + Uracil [cytosol]. Uracil transport in via proton symport, encoded by KR76_RS26645 [WP_038682673_1].
- ATP [cytosol] + H2O [cytosol] + Cu2+ [extracellular space] → ADP [cytosol] + Cu2+ [cytosol] + H+ [cytosol] + Phosphate [cytosol]. Copper transport via ABC system (EC 3.6.3.4), encoded by WP_038682785.1.
- ATP [cytosol] + Cu2+ [cytosol] + H2O [cytosol] → ADP [cytosol] + H+ [cytosol] + Phosphate [cytosol] + Cu2+ [extracellular space]. Copper export via ATPase (EC 3.6.3.4), encoded by KR76_RS05895 [WP_038677207_1] or WP_038682785.1 or KR76_RS19505 [WP_075018486_1].
- Zinc [cytosol] + H+ [extracellular space] + Potassium [extracellular space] → H+ [cytosol] + Potassium [cytosol] + Zinc [extracellular space]. Zinc transport out via antiport, encoded by KR76_RS26885 [WP_038682740_1].
- ATP [cytosol] + H2O [cytosol] + Zinc [extracellular space] → ADP [cytosol] + H+ [cytosol] + Phosphate [cytosol] + Zinc [cytosol]. Zinc transport via ABC system (EC 3.6.3.5), encoded by ettA [WP_038677731_1] and KR76_RS18975 [WP_038680475_1] and WP_052138860.1.

Subsystem: Transport